Carbohydrate metabolism > oligosaccharide metabolism > raffinose synthase
Hordeum vulgare, MapMan bin assignment (PLAZA 5.0)

Identifier: 3.4.2
Parent bin: Carbohydrate metabolism > oligosaccharide metabolism

Genes assigned to this bin (1):
- Horvu_MOREX_3H01G102000
